A KEGG organism pathway
Organism: Dolosigranulum savutiense (Prokaryotes > Bacteria > Bacilli > Dolosigranulum)
Derived from the reference map by orthology, which does not show that the pathway is active here.
Only part of this genome's gene assignments is listed here.

[Reactions]
* 3-Dehydro-L-gulonate 6-phosphate => L-Xylulose 5-phosphate. 3-Dehydro-L-gulonate 6-phosphate + H+ <=> L-Xylulose 5-phosphate + CO2 (R07125, EC 4.1.1.85). Catalysed by 3-dehydro-L-gulonate-6-phosphate decarboxylase: VUQ06_07595.
* D-Ribulose 5-phosphate <=> D-Xylulose 5-phosphate (R01529, EC 5.1.3.1). Catalysed by ribulose-phosphate 3-epimerase: rpe (VUQ06_01115).

The pathway described above: Pentose and glucuronate interconversions - Dolosigranulum savutiense
KEGG pathway dst00040
Class: Metabolism > Carbohydrate metabolism
